Organism: Homo sapiens
Evidence: text mining, prediction, high-throughput screens or automatic expansion of pathway diagrams; not curated as such by hand

Text-mined or predicted regulation:
- [this gene product] ([this gene product]) induces transcription of [this gene product] [ExTRI; PMID 17997399]
- Transcription factors without a cited paper, each regulates transcription of [this gene product]: AHR, HIF1A, TCF4 [ARACNe-GTEx, ReMap, DoRothEA confidence C]; ARNT, ATF1, ATF7, BACH1, CEBPB, CEBPG, DUX4, ERG, ESRRA, FOSL1, FOXO1, GTF2B, HMBOX1, HOXA9, HOXB13, IKZF1, JUN, JUND, KDM5B, LHX2, MAFF, MAFG, MAFK, MEIS1, MEIS2, MYOD1, NCOA1, NCOA2, NCOA3, NFE2, NME2, NR1H2, NR1H3, NR2F2, NR3C1, OTX2, PBX2, PBX3, PDX1, PGR, PKNOX1, POU4F2, PPARG, SOX10, SOX6, SPI1, SPIB, STAT3, STAT5A, STAT5B, TCF7L2, TEAD1, TEAD4, XBP1, ZNF217 [ReMap, DoRothEA confidence D]; CTCF, HNF4A, PRDM14, TP53 [PAZAR, DoRothEA confidence D]; FOS, GATA3, MITF, SOX2, STAT1, TAL1, TFAP2C [PAZAR, ReMap, DoRothEA confidence B]; FOXA1 [HOCOMOCO, PAZAR, ReMap, DoRothEA confidence B]; FOXA2 [HOCOMOCO, JASPAR, ReMap, DoRothEA confidence C]; FOXM1 [HOCOMOCO, ReMap, DoRothEA confidence C]; FOXP1 [ARACNe-GTEx, PAZAR, DoRothEA confidence D]; GATA1 [JASPAR, ReMap, DoRothEA confidence C]; GATA2 [HOCOMOCO, JASPAR, PAZAR, ReMap, DoRothEA confidence B]; RUNX1 [ARACNe-GTEx, PAZAR, ReMap, DoRothEA confidence B]

Target: TRPS1
Identifier: Q9UHF7
Protein name: Zinc finger transcription factor Trps1